# Tuberculosis - Mycobacterium simiae
KEGG pathway msim05152
Organism: Mycobacterium simiae (Prokaryotes > Bacteria > Actinomycetota > Mycobacterium)
Projected from a reference pathway through KEGG orthologs, so not all of it need apply to this organism.
Class: Human Diseases > Infectious disease: bacterial

Tuberculosis, or TB, is an infectious disease caused by Mycobacterium tuberculosis. One third of the world's population is thought to be infected with TB. About 90% of those infected result in latent infections, and about 10% of latent infections develop active diseases when their immune system is impaired due to the age, other diseases such as AIDS or exposure to immunosuppressive drugs. TB is transmitted through the air and primarily attacks the lungs, then it can spread by the circulatory system to other parts of body. Once TB bacilli have entered the host by the respiratory route and infected macrophages in the lungs, they interfere with phagosomal maturation, antigen presentation, apoptosis and host immune system to establish persistent or latent infection.

Interactions and regulation (reference wiring, genes placed by orthology):
Key: -> activation, -| inhibition, => induced expression, =| repressed expression, --- binding, -+- dissociation, ..> indirect effect, -/- lost interaction, ... state change.
MSIM_13880 [sapM] -| 1-Phosphatidyl-1D-myo-inositol 3-phosphate (dephosphorylation)

Genes:
MSIM_25780: putative Rieske 2Fe-2S iron-sulfur protein [K14952]
lpqH_1 (MSIM_26390): lipoprotein LpqH [K14953]
MSIM_27130: putative lipoprotein [K14953]
lpqH_2 (MSIM_29940): lipoprotein LpqH [K14953]
lprG (MSIM_02590): lipoarabinomannan carrier protein LprG [K14954]
lprA (MSIM_39190): lipoprotein LprA [K14955]
pstS3_1 (MSIM_15850): phosphate-binding protein PstS 3 [K02040]
phoS3 (MSIM_31020): phosphate-binding protein PstS [K02040]
pstS3_2 (MSIM_34460): phosphate-binding protein PstS 3 [K02040]
pstS2 (MSIM_49030): phosphate-binding protein PstS [K02040]
dnaK (MSIM_19180): chaperone protein DnaK [K04043]
groL1 (MSIM_14830): 60 kDa chaperonin 1 [K04077; EC 5.6.1.7]
groL_1 (MSIM_18110): 60 kDa chaperonin [K04077; EC 5.6.1.7]
groL_2 (MSIM_49500): 60 kDa chaperonin [K04077; EC 5.6.1.7]
esxT (MSIM_15090): ESAT-6-like protein EsxT [K14956]
esxU (MSIM_15100): ESAT-6-like protein EsxU [K14956]
esxF (MSIM_17430): ESAT-6-like protein EsxF [K14956]
esxE (MSIM_17440): secretion protein [K14956]
esxH (MSIM_19820): ESAT-6-like protein EsxH [K14956]
esxG (MSIM_19830): type VII secretion system protein EsxS [K14956]
MSIM_25320: hypothetical protein [K14956]
MSIM_25330: hypothetical protein [K14956]
esxN_1 (MSIM_36870): ESAT-6-like protein EsxN [K14956]
esxP_1 (MSIM_36880): ESAT-6-like protein EsxP [K14956]
esxN_2 (MSIM_49620): ESAT-6-like protein EsxN [K14956]
esxN_3 (MSIM_52100): ESAT-6-like protein EsxN [K14956]
esxP_2 (MSIM_52110): ESAT-6-like protein EsxP [K14956]
MSIM_13880: acid phosphatase [K21302; EC 3.1.3.64]
pknG (MSIM_18590): serine/threonine-protein kinase PknG [K14949; EC 2.7.11.1]
